One subsystem of EMBL GEMs Thermodesulfatator autotrophicus S606, a genome-scale metabolic model of Thermodesulfatator autotrophicus S606: 7 reactions and 9 genes.
The model file names no subsystems; reactions are grouped by the subsystem or pathway that their identifiers have in BiGG, VMH, KEGG or MetaCyc, so a group may be only a fragment of its pathway.

reaction | equation | compartment | EC | gene rule | PMID
Menaquinone:FAD oxidoreductase | FADH2 + Menaquinone 8 -> FAD + Menaquinol 8 | cytosol | - | WP_068543034.1 and WP_068543272.1 and WP_068543275.1 | -
Quinon:iron(III) oxidoreductase | 2 Fe3+ [extracellular space] + Ubiquinol [cytosol] -> 2 Fe2+ [extracellular space] + 2 H+ [extracellular space] + Ubiquinone [cytosol] | several | - | - | -
Hydrogenase (menaquinone8: 2 protons) | 2 H+ [cytosol] + H2 [cytosol] + Menaquinone 8 [cytosol] -> Menaquinol 8 [cytosol] + 2 H+ [extracellular space] | several | - | WP_068543432.1 and WP_068543435.1 | -
NAD:FAD oxidoreductase | FADH2 + 2 NAD+ + Ferredoxin (reduced form 4:2) <-> FAD + 2 NADH + Ferredoxin (oxidized form 4:2) | cytosol | - | WP_068543272.1 and WP_068543275.1 | -
NADH dehydrogenase | 3 H+ [cytosol] + NADH [cytosol] + Ubiquinone [cytosol] -> NAD+ [cytosol] + 2 H+ [extracellular space] + Ubiquinol [cytosol] | several | - | WP_068543424.1 | -
Rubredoxin oxidoreductase | NADH + 2 Rubredoxin oxidized -> H+ + NAD+ + 2 Rubredoxin reduced | cytosol | - | WP_068541046.1 and WP_068542113.1 | -
Rubredoxin oxygen reductase | 4 H+ + O2 + 4 Rubredoxin reduced -> 2 H2O + 4 Rubredoxin oxidized | cytosol | - | WP_068541046.1 and WP_068543634.1 | -

Subsystem: Energy Metabolism